A KEGG organism pathway
Organism: Callithrix jacchus (white-tufted-ear marmoset) (Eukaryotes > Animals > Mammals > Primates)
Derived from the reference map by orthology, which does not show that the pathway is active here.

Interactions and regulation (reference wiring, genes placed by orthology)
* Key: -> activation, -| inhibition, => induced expression, =| repressed expression, --- binding, -+- dissociation, ..> indirect effect, -/- lost interaction, ... state change.
* LAMA1/LAMA2 --- DAG1
* DAG1 --- DAG1
* SSPN --- the complex of SGCD + SGCG/SGCZ + SGCB + SGCA/SGCE
* the complex of SGCD + SGCG/SGCZ + SGCB + SGCA/SGCE --- DAG1
* DMD --- DAG1
* CAV3 --- NOS1
* NOS1 --- the complex of SNTA1/SNTB2/SNTB1 + DTNA + DMD
* Calcium cation -> RYR2
* CDH2 --- CDH2
* CTNNB1 -> TCF7 group (TCF7, TCF7L1, TCF7L2, LEF1, 100385633 [TCF7L1])
* JUP -> TCF7 group
* DSC2 -/- DSC2
* DSG2 -/- DSG2
* DSC2 -/- DSG2
* GJA1/103789377 [GJA1] --- GJA1/103789377 [GJA1]
* DSG2 -/- DSC2

Genes
* CTNNB1 (100395047): catenin beta-1 isoform X1 [K02105]
* TCF7 (100399154): transcription factor 7 isoform X2 [K02620]
* 100385633: transcription factor 7-like 1 [K04490]
* TCF7L1 (100403963): transcription factor 7-like 1 isoform X2 [K04490]
* TCF7L2 (100406757): transcription factor 7-like 2 isoform X1 [K04491]
* LEF1 (100399759): lymphoid enhancer-binding factor 1 isoform X5 [K04492]
* CACNA1C (100406735): voltage-dependent L-type calcium channel subunit alpha-1C isoform X36 [K04850]
* CACNA1D (100397940): voltage-dependent L-type calcium channel subunit alpha-1D isoform X11 [K04851]
* CACNA1F (100386041): voltage-dependent L-type calcium channel subunit alpha-1F isoform X1 [K04853]
* CACNA1S (100390112): voltage-dependent L-type calcium channel subunit alpha-1S isoform X1 [K04857]
* CACNA2D1 (100385605): voltage-dependent calcium channel subunit alpha-2/delta-1 isoform X2 [K04858]
* CACNA2D2 (100408470): voltage-dependent calcium channel subunit alpha-2/delta-2 isoform X3 [K04859]
* CACNA2D3 (100400467): voltage-dependent calcium channel subunit alpha-2/delta-3 isoform X9 [K04860]
* CACNA2D4 (100409999): voltage-dependent calcium channel subunit alpha-2/delta-4 isoform X1 [K04861]
* CACNB1 (100387356): voltage-dependent L-type calcium channel subunit beta-1 isoform X4 [K04862]
* CACNB2 (100410704): voltage-dependent L-type calcium channel subunit beta-2 isoform X1 [K04863]
* CACNB3 (100415618): voltage-dependent L-type calcium channel subunit beta-3 isoform X3 [K04864]
* CACNB4 (100393056): voltage-dependent L-type calcium channel subunit beta-4 isoform X1 [K04865]
* CACNG1 (100413785): voltage-dependent calcium channel gamma-1 subunit [K04866]
* CACNG2 (100390087): LOW QUALITY PROTEIN: voltage-dependent calcium channel gamma-2 subunit [K04867]
* CACNG3 (100410499): voltage-dependent calcium channel gamma-3 subunit [K04868]
* CACNG4 (100414144): voltage-dependent calcium channel gamma-4 subunit [K04869]
* CACNG5 (103793342): voltage-dependent calcium channel gamma-5 subunit isoform X1 [K04870]
* CACNG6 (100404392): voltage-dependent calcium channel gamma-6 subunit isoform X1 [K04871]
* CACNG7 (100398831): voltage-dependent calcium channel gamma-7 subunit isoform X2 [K04872]
* CACNG8 (100399193): voltage-dependent calcium channel gamma-8 subunit [K04873]
* RYR2 (100406916): ryanodine receptor 2 isoform X7 [K04962]
* LAMA1 (100403734): laminin subunit alpha-1 isoform X1 [K05637]
* LAMA2 (100405831): laminin subunit alpha-2 isoform X1 [K05637]
* CTNNA2 (100390556): catenin alpha-2 isoform X6 [K05691]
* CTNNA3 (100396596): catenin alpha-3 isoform X1 [K05691]
* CTNNA1 (100407624): catenin alpha-1 isoform X2 [K05691]
* 100388094: actin, cytoplasmic 2 [K05692]
* 100398645: actin, cytoplasmic 2-like [K05692]
* 100401391: actin, cytoplasmic 2-like [K05692]
* 100404409: actin, cytoplasmic 1-like [K05692]
* ACTB (100406296): actin, cytoplasmic 1 [K05692]
* 100406907: actin, cytoplasmic 2-like [K05692]
* ACTG1 (100409006): actin, cytoplasmic 2 [K05692]
* 100410882: actin, cytoplasmic 2-like [K05692]
* 100412618: actin, cytoplasmic 1 [K05692]
* 118150586: actin, cytoplasmic 2-like [K05692]
* ITGB1 (100394145): integrin beta-1 isoform X1 [K05719]
* SLC8A2 (100411164): sodium/calcium exchanger 2 [K05849]
* SLC8A1 (100412198): sodium/calcium exchanger 1 isoform X1 [K05849]
* SLC8A3 (100412630): sodium/calcium exchanger 3 isoform X4 [K05849]
* ATP2A2 (100398261): sarcoplasmic/endoplasmic reticulum calcium ATPase 2 isoform X3 [K05853; EC 7.2.2.10]
* ATP2A1 (100403358): sarcoplasmic/endoplasmic reticulum calcium ATPase 1 isoform X1 [K05853; EC 7.2.2.10]
* ATP2A3 (100414635): sarcoplasmic/endoplasmic reticulum calcium ATPase 3 isoform X1 [K05853; EC 7.2.2.10]
* DAG1 (100395530): dystroglycan 1 [K06265]
* ITGA2B (100408748): integrin alpha-IIb [K06476]
* ITGA1 (100404358): integrin alpha-1 isoform X1 [K06480]
* ITGA2 (100403636): integrin alpha-2 isoform X1 [K06481]
* ITGA3 (100386753): integrin alpha-3 isoform X1 [K06482]
* ITGA4 (100389291): integrin alpha-4 isoform X1 [K06483]
* ITGA5 (100386674): integrin alpha-5 [K06484]
* ITGA6 (100403557): integrin alpha-6 isoform X7 [K06485]
* ITGAV (100389906): integrin alpha-V [K06487]
* ITGB3 (100386042): integrin beta-3 isoform X1 [K06493]
* ITGB4 (100398837): integrin beta-4 isoform X1 [K06525]
* ITGA7 (100401654): integrin alpha-7 isoform X3 [K06583]
* ITGA8 (100404891): integrin alpha-8 [K06584]
* ITGA9 (100399269): integrin alpha-9 isoform X1 [K06585]
* ITGA10 (100400720): integrin alpha-10 isoform X1 [K06586]
* ITGA11 (100397792): integrin alpha-11 [K06587]
* ITGB5 (100395279): integrin beta-5 isoform X1 [K06588]
* ITGB6 (100401625): integrin beta-6 isoform X4 [K06589]
* ITGB7 (100402863): integrin beta-7 isoform X1 [K06590]
* ITGB8 (100401019): integrin beta-8 isoform X1 [K06591]
* CDH2 (100411112): cadherin-2 isoform X1 [K06736]
* GJA1 (100388674): gap junction alpha-1 protein [K07372]
* 103789377: gap junction alpha-1 protein [K07372]
* DSG2 (100404824): desmoglein-2 [K07597]
* DSC2 (100413004): desmocollin-2 isoform X1 [K07601]
* DES (100402007): desmin [K07610]
* JUP (100415000): junction plakoglobin [K10056]
* DMD (100406331): dystrophin isoform X2 [K10366]
* DSP (100397847): desmoplakin [K10381]
* SGCD (100396724): delta-sarcoglycan isoform X1 [K12563]
* SGCG (100393163): gamma-sarcoglycan isoform X2 [K12564]
* SGCA (100393049): alpha-sarcoglycan isoform X1 [K12565]
* SGCB (100389872): beta-sarcoglycan isoform X1 [K12566]
* EMD (100415714): emerin [K12569]
* LMNA (100401580): lamin [K12641]
* PKP2 (100389815): plakophilin 2 [K12642]
* CAV3 (100405927): caveolin-3 [K12959]
* NOS1 (100895717): nitric oxide synthase, brain isoform X1 [K13240; EC 1.14.13.39]
* ACTN3 (100398280): alpha-actinin-3 [K21073]
* ACTN2 (100407884): alpha-actinin-2 isoform X2 [K21073]
* SSPN (118144171): sarcospan isoform X1 [K22194]
* SNTA1 (100405465): alpha-1-syntrophin isoform X1 [K24063]
* SNTB2 (100401590): beta-2-syntrophin [K24064]
* SNTB1 (100402662): beta-1-syntrophin [K24064]
* DTNA (100388745): dystrobrevin alpha isoform X2 [K26998]
* SGCE (100409992): epsilon-sarcoglycan isoform X6 [K27061]
* SGCZ (100387168): zeta-sarcoglycan [K27062]

This pathway is Arrhythmogenic right ventricular cardiomyopathy - Callithrix jacchus (white-tufted-ear marmoset).
KEGG pathway cjc05412
Class: Human Diseases > Cardiovascular disease
